LPS lipid A biosynthesis in Maribellus luteus

Class: Bacterial outer membrane biogenesis. Proteins placed by automatic annotation (unreviewed entries).

Member: UDP-3-O-(3-hydroxymyristoyl)glucosamine N-acyltransferase (EC 2.3.1.191). Genes: lpxD (D1614_04565, A0A399T7W0)
  a UDP-3-O-[(3R)-3-hydroxyacyl]-alpha-D-glucosamine + a (3R)-hydroxyacyl-[ACP] = a UDP-2-N,3-O-bis[(3R)-3-hydroxyacyl]-alpha-D-glucosamine + holo-[ACP] + H(+) [RHEA:53836]
